A KEGG organism pathway
Organism: Candidatus Puniceispirillum marinum (Prokaryotes > Bacteria > Alphaproteobacteria > Puniceispirillum)
The steps and any description are KEGG's general ones. This genome's genes are matched to them by orthology.
Only part of this genome's gene assignments is listed here.

## Reactions
- L-Aspartate => 4-Phospho-L-aspartate. ATP + L-Aspartate <=> ADP + 4-Phospho-L-aspartate (R00480, EC 2.7.2.4). Catalysed by aspartate kinase: SAR116_1927.
- Sulfate => Adenylyl sulfate. ATP + Sulfate <=> Diphosphate + Adenylyl sulfate (R00529, EC 2.7.7.4). Catalysed by bifunctional enzyme CysN/CysC: SAR116_1532; sulfate adenylyltransferase subunit 2: SAR116_1531.
- Pyruvate + L-Aspartate 4-semialdehyde => (2S,4S)-4-Hydroxy-2,3,4,5-tetrahydrodipicolinate. L-Aspartate 4-semialdehyde + Pyruvate <=> (2S,4S)-4-Hydroxy-2,3,4,5-tetrahydrodipicolinate + H2O (R10147, EC 4.3.3.7). Catalysed by 4-hydroxy-tetrahydrodipicolinate synthase: SAR116_0311, SAR116_0542, SAR116_2167.
- (2S,4S)-4-Hydroxy-2,3,4,5-tetrahydrodipicolinate => 2,3,4,5-Tetrahydrodipicolinate. 2,3,4,5-Tetrahydrodipicolinate + NAD+ + H2O <=> (2S,4S)-4-Hydroxy-2,3,4,5-tetrahydrodipicolinate + NADH + H+ (R04198, EC 1.17.1.8). Catalysed by 4-hydroxy-tetrahydrodipicolinate reductase: SAR116_1613.
- (2S,4S)-4-Hydroxy-2,3,4,5-tetrahydrodipicolinate => 2,3,4,5-Tetrahydrodipicolinate. 2,3,4,5-Tetrahydrodipicolinate + NADP+ + H2O <=> (2S,4S)-4-Hydroxy-2,3,4,5-tetrahydrodipicolinate + NADPH + H+ (R04199, EC 1.17.1.8). Catalysed by 4-hydroxy-tetrahydrodipicolinate reductase: SAR116_1613.

## Other genes on the map
- SAR116_1824: Aspartate-semialdehyde dehydrogenase, USG-1 related protein [K00133; EC 1.2.1.11]

This pathway is Monobactam biosynthesis - Candidatus Puniceispirillum marinum.
KEGG pathway apb00261
Class: Metabolism > Biosynthesis of other secondary metabolites

Monobactams are beta-lactam antibiotics containing a monocyclic beta-lactam nucleus, which is structurally different from penicillin and cephalosporin core structures with another fused ring. This diagram shows biosynthesis of nocardicin A, a naturally occurring monobactam, via the pentapeptide formed by condensation of L-4-hydroxyphenylglycine (L-pHPG), L-arginine and L-serine. Other naturally occurring monobactams are also shown but the biosynthetic pathway is not yet fully characterized. Sulfazecin and other 3-aminomonobactamic acid derivatives are derived from serine or threonine, and tabtoxinine-beta-lactam is a phytotoxin. Aztreonam, a synthetic monobactam originally isolated as SQ 26,180 from Chromobacterium violaceum, is the first clinically used monobactam.
